Organism: Pelodictyon phaeoclathratiforme BU-1. Proteins placed by automatic annotation (unreviewed entries).

Member: phenylacetate--CoA ligase (EC 6.2.1.30). Genes: Ppha_0073 (B4SAR0)
  2-phenylacetate + ATP + CoA = phenylacetyl-CoA + AMP + diphosphate [RHEA:20956]

Pathway: phenylacetate degradation (aromatic compound metabolism) in Pelodictyon phaeoclathratiforme BU-1.
